L-phenylalanine degradation in Flavobacterium arcticum

Class: Amino-acid degradation. Proteins placed by automatic annotation (unreviewed entries).

Other members. Genes: fahA (DVK85_08960, A0A345HCP2)
